Alanine and aspartate metabolism in Bifidobacterium longum BG7
Subsystem of AGORA2 Bifidobacterium longum BG7, a genome-scale metabolic model of Bifidobacterium longum BG7, version 2.01. It holds 7 reactions and 8 genes.

- L-alanine ⇌ D-alanine in the cytosol. Alanine Racemase (EC 5.1.1.1), encoded by Bifidobacterium_longum_BG7__.RAST.CDS.568.
- 2 D-alanine + ATP → ADP + D-Alanyl-D-alanine + H+ + phosphate in the cytosol. D-alanine--D-alanine ligase (EC 6.3.2.4), no gene assigned.
- L-aspartate + ATP + L-citrulline → AMP + N(omega)-(L-Arginino)succinate + H+ + Diphosphate in the cytosol. Argininosuccinate Synthase (EC 6.3.4.5), encoded by Bifidobacterium_longum_BG7__.RAST.CDS.667.
- N(omega)-(L-Arginino)succinate ⇌ L-arginine + Fumarate in the cytosol. Argininosuccinate Lyase (EC 4.3.2.1), encoded by Bifidobacterium_longum_BG7__.RAST.CDS.668.
- L-aspartate + ATP + L-glutamine + H2O → AMP + L-asparagine + L-glutamate + H+ + Diphosphate in the cytosol. Asparagine Synthase (Glutamine-Hydrolysing) (EC 6.3.5.4), no gene assigned.
- 2-Oxoglutarate + L-aspartate ⇌ L-glutamate + Oxaloacetate in the cytosol. Aspartate Transaminase (EC 2.6.1.1), encoded by Bifidobacterium_longum_BG7__.RAST.CDS.1890 or Bifidobacterium_longum_BG7__.RAST.CDS.15 or Bifidobacterium_longum_BG7__.RAST.CDS.575 or Bifidobacterium_longum_BG7__.RAST.CDS.959.
- L-aspartate → Fumarate + Ammonium in the cytosol. L-aspartase (EC 4.3.1.1), encoded by Bifidobacterium_longum_BG7__.RAST.CDS.345.

Genes: Bifidobacterium_longum_BG7__.RAST.CDS.568, Bifidobacterium_longum_BG7__.RAST.CDS.668, Bifidobacterium_longum_BG7__.RAST.CDS.667, Bifidobacterium_longum_BG7__.RAST.CDS.345, Bifidobacterium_longum_BG7__.RAST.CDS.1890, Bifidobacterium_longum_BG7__.RAST.CDS.15, Bifidobacterium_longum_BG7__.RAST.CDS.575, Bifidobacterium_longum_BG7__.RAST.CDS.959